Organism: Anaerolinea thermophila UNI-1, genome GCF_000199675.1 (Chloroflexota); 7 of 12 orthologous groups of one pathway present.

- CpaB, Flp/Tad pilus assembly protein CpaB/RcpC (COG3745): ANT_RS10315 (WP_013560459.1, 376 aa), ANT_RS16490 (WP_013560544.1, 290 aa)
- CpaE, Flp/Tad pilus assembly ATPase CpaE/TadZ, contains N-terminal REC/TadZ_N domain (COG4963): ANT_RS14000 (WP_013561181.1, 410 aa)
- CpaF, Flp/Tad pilus assembly ATPase CpaF/TadA (COG4962): ANT_RS06950 (WP_013559799.1, 439 aa), ANT_RS10325 (WP_013560461.1, 471 aa), ANT_RS10710 (WP_231854271.1, 389 aa), ANT_RS12010 (WP_013560793.1, 411 aa)
- TadB, Flp/Tad pilus assembly platform protein TadB (COG4965): ANT_RS10330 (WP_013560462.1, 323 aa), ANT_RS12000 (WP_013560791.1, 307 aa)
- TadC, Flp/Tad pilus assembly platform protein TadC (COG2064): ANT_RS10335 (WP_013560463.1, 319 aa)
- TadD, Flp/Tad pilus assembly pilotin TadD, contains TPR repeats (COG5010): ANT_RS08455 (WP_155818073.1, 1474 aa)
- TadE, Flp/Tad pilus assembly protein TadE/TadG (TadG includes C-terminal von Willebrand factor A (vWFA) domain) (COG4961): ANT_RS09675 (WP_013560330.1, 293 aa)
Not found in this genome: CpaA (COG4960), CpaC (COG4964), Flp (COG3847), RcpB (COG6008), TadF (COG6007)

Pathway or system: Flp/Tad pili.
